# Autophagy - other - Pecten maximus (king scallop)
KEGG pathway pmax04136
Organism: Pecten maximus (king scallop) (Eukaryotes > Animals > other Protostomes > Mollusks)
Derived from the reference map by orthology, which does not show that the pathway is active here.
Class: Cellular Processes > Transport and catabolism

Interactions and regulation (reference wiring, genes placed by orthology):
117338746 [RAPTOR] binds 117314650 [MTOR].
117314650 [MTOR] binds 117338779 [MLST8].
The complex of 117338746 [RAPTOR] + 117314650 [MTOR] + 117338779 [MLST8] inhibits the complex of 117332789 [ULK2] + 117328661 [ATG13] + 117328882 [ATG101] by phosphorylation.
The complex of 117338746 [RAPTOR] + 117314650 [MTOR] + 117338779 [MLST8] activates 117322281 [IGBP1].
117322281 [IGBP1] activates 117338604 [PPP2C].
117338604 [PPP2C] inhibits the complex of 117332789 [ULK2] + 117328661 [ATG13] + 117328882 [ATG101] by dephosphorylation.
117332789 [ULK2] activates 117328661 [ATG13].
117328661 [ATG13] binds 117328882 [ATG101].
117335207 [PIK3C3] activates 1-Phosphatidyl-D-myo-inositol by phosphorylation.
117326088 [ATG10L] activates 117335680 [ATG12].
117327878 [ATG5] binds 117335680 [ATG12].
117342229 [ATG16L1] binds the complex of 117335680 [ATG12] + 117327878 [ATG5].
The complex of 117342229 [ATG16L1] + 117335680 [ATG12] + 117327878 [ATG5] indirectly activates 117337927 [GABARAP]/117345031 [GABARAP].
The complex of 117342229 [ATG16L1] + 117335680 [ATG12] + 117327878 [ATG5] activates 117342244 [ATG3].
117342244 [ATG3] activates 117337927 [GABARAP]/117345031 [GABARAP].
117342211 [ATG4] activates 117337927 [GABARAP]/117345031 [GABARAP].
117342211 [ATG4] inhibits the complex of 117337927 [GABARAP]/117345031 [GABARAP] + Phosphatidylethanolamine.
117330928 [ATG7] activates 117335680 [ATG12] and 117337927 [GABARAP]/117345031 [GABARAP].

Genes:
117335207: phosphatidylinositol 3-kinase [K00914; EC 2.7.1.137]
117338604: LOW QUALITY PROTEIN: serine/threonine-protein phosphatase 2A catalytic subunit beta isoform-like [K04382; EC 3.1.3.16]
117314650: serine/threonine-protein kinase mTOR [K07203; EC 2.7.11.1]
117338746: regulatory associated protein of mTOR [K07204]
117338779: target of rapamycin complex subunit LST8 [K08266]
117332789: serine/threonine-protein kinase ULK2 [K08269; EC 2.7.11.1]
117328661: autophagy-related protein 13 [K08331]
117345022: phosphoinositide-3-kinase, regulatory subunit 4 [K08333; EC 2.7.11.1]
117344975: beclin [K08334]
117335680: ubiquitin-like protein ATG12 [K08336]
117330928: ubiquitin-like modifier-activating enzyme ATG7 [K08337]
117327878: autophagy-related protein 5 [K08339]
117337927: gamma-aminobutyric acid receptor-associated protein-like 2 [K08341]
117345031: gamma-aminobutyric acid receptor-associated protein [K08341]
117342211: cysteine protease ATG4 [K08342; EC 3.4.22.-]
117342244: ubiquitin-like-conjugating enzyme ATG3 [K08343]
117322281: immunoglobulin-binding protein 1 [K17606]
117326088: ubiquitin-like-conjugating enzyme ATG10 [K17888]
117342229: autophagy-related protein 16-1 [K17890]
117324421: autophagy-related protein 2 [K17906]
117343682: autophagy-related protein 9 [K17907]
117334320: autophagy-related protein 18 [K17908]
117328882: autophagy-related protein 101 [K19730]
